One subsystem of Minicystis-rosea (paromita98/RECONSTRUCTION-OF-GENOME-SCALE-METABOLIC-MODEL), a genome-scale metabolic model of Minicystis rosea: 3 reactions and 2 genes.

- ATP + CoA + Acetate → H+ + AMP + PPi + Acetyl-CoA in the cytosol. Acetate:CoA ligase (AMP-forming) (EC 6.2.1.1), encoded by NZ_CP016211_1_10889670_10887721 or NZ_CP016211_1_9541861_9543774.
- ATP + Acetate → PPi + Acetyl adenylate in the cytosol. ATP:acetate adenylyltransferase (EC 6.2.1.1), encoded by NZ_CP016211_1_10889670_10887721 or NZ_CP016211_1_9541861_9543774.
- CoA + Acetyl adenylate → H+ + AMP + Acetyl-CoA in the cytosol. acetyl adenylate:CoA acetyltransferase (EC 6.2.1.1), encoded by NZ_CP016211_1_10889670_10887721 or NZ_CP016211_1_9541861_9543774.

Genes: NZ_CP016211_1_10889670_10887721, NZ_CP016211_1_9541861_9543774

Subsystem: colupulone and cohumulone biosynthesis